Dcaf4
Organism: Mus musculus (translated from human by orthology)
Identifier: A0A1Y7VIR8

Regulation collected from pathway and interaction resources:
1. Binding partners, no direction known: Cul4a [HINT, InnateDB; PMID 30945288, 33961781, 21145461]; Ddb1 [DIP, HINT, IntAct, Lit-BM-17; PMID 19966799, 30945288, 33961781, 16949367, 16964240]